# Benzoate degradation - Pseudomonas cremoricolorata
KEGG pathway psw00362
Organism: Pseudomonas cremoricolorata (Prokaryotes > Bacteria > other Gammaproteobacteria > Pseudomonas)
Derived from the reference map by orthology, which does not show that the pathway is active here.
Class: Metabolism > Xenobiotics biodegradation and metabolism

[Catechol ortho-cleavage, catechol => 3-oxoadipate (module M00568, complete in this genome)]
Step 1: Catechol => cis,cis-Muconate. Catechol + Oxygen <=> cis,cis-Muconate (R00817, EC 1.13.11.1). Catalysed by catechol 1,2-dioxygenase: LK03_15950.
Step 2: cis,cis-Muconate <=> (S)-5-Oxo-2,5-dihydrofuran-2-acetate (R06989, EC 5.5.1.1). Catalysed by muconate cycloisomerase: LK03_15940.
Step 3: (S)-5-Oxo-2,5-dihydrofuran-2-acetate <=> 2-Oxo-2,3-dihydrofuran-5-acetate (R06990, EC 5.3.3.4). Catalysed by muconolactone D-isomerase: LK03_15945.
Step 4: 2-Oxo-2,3-dihydrofuran-5-acetate => 3-Oxoadipate. 2-Oxo-2,3-dihydrofuran-5-acetate + H2O <=> 3-Oxoadipate (R02991, EC 3.1.1.24). Catalysed by 3-oxoadipate enol-lactonase: LK03_01275.

[Further reactions]
* Cyclohexane-1-carboxylate => trans-4-Hydroxycyclohexanecarboxylate. Cyclohexane-1-carboxylate + 2 Reduced ferredoxin + Oxygen + 2 H+ <=> trans-4-Hydroxycyclohexanecarboxylate + 2 Oxidized ferredoxin + H2O (R13327, EC 1.14.15.40). Catalysed by ferredoxin, 2Fe-2S: LK03_01915.
* 2-Hydroxy-2,4-pentadienoate => 4-Hydroxy-2-oxopentanoate. 2-Hydroxy-2,4-pentadienoate + H2O <=> 4-Hydroxy-2-oxopentanoate (R02601, EC 4.2.1.80). Catalysed by 2-keto-4-pentenoate hydratase: LK03_20490.
* 3-Oxoadipyl-CoA => Succinyl-CoA + Acetyl-CoA. Succinyl-CoA + Acetyl-CoA <=> CoA + 3-Oxoadipyl-CoA (R00829, EC 2.3.1.16, 2.3.1.174). Catalysed by acetyl-CoA acyltransferase: fadA (LK03_19990); 3-oxoadipyl-CoA thiolase: LK03_01285.
* 3,4-Dihydroxybenzoate => 3-Carboxy-cis,cis-muconate. 3,4-Dihydroxybenzoate + Oxygen <=> 3-Carboxy-cis,cis-muconate (R01631, EC 1.13.11.3). Catalysed by protocatechuate 3,4-dioxygenase, alpha subunit: LK03_17985; protocatechuate 3,4-dioxygenase, beta subunit: LK03_17990.
* 3-Carboxy-cis,cis-muconate => 2-Carboxy-2,5-dihydro-5-oxofuran-2-acetate. 2-Carboxy-2,5-dihydro-5-oxofuran-2-acetate <=> 3-Carboxy-cis,cis-muconate (R03307, EC 5.5.1.2). Catalysed by 3-carboxy-cis,cis-muconate cycloisomerase: LK03_00405, LK03_17980.
* 2-Carboxy-2,5-dihydro-5-oxofuran-2-acetate <=> 2-Oxo-2,3-dihydrofuran-5-acetate. 2-Carboxy-2,5-dihydro-5-oxofuran-2-acetate <=> 2-Oxo-2,3-dihydrofuran-5-acetate + CO2 (R03470, EC 4.1.1.44). Catalysed by 4-carboxymuconolactone decarboxylase: LK03_14710, LK03_20580, LK03_17975.
* 4-Hydroxybenzoate <=> 3,4-Dihydroxybenzoate. 4-Hydroxybenzoate + Oxygen + NADPH + H+ <=> 3,4-Dihydroxybenzoate + NADP+ + H2O (R01298, EC 1.14.13.2). Catalysed by p-hydroxybenzoate 3-monooxygenase: LK03_06005.
* 4-Hydroxybenzoyl-CoA => 4-Hydroxybenzoate. 4-Hydroxybenzoyl-CoA + H2O <=> 4-Hydroxybenzoate + CoA (R01301, EC 3.1.2.23). Catalysed by 4-hydroxybenzoyl-CoA thioesterase: LK03_11285.
* 3-Hydroxypimeloyl-CoA => 3-Oxopimeloyl-CoA. 3-Hydroxypimeloyl-CoA + NAD+ <=> 3-Oxopimeloyl-CoA + NADH + H+ (R05305, EC 1.1.1.35). Catalysed by 3-hydroxyacyl-CoA dehydrogenase / enoyl-CoA hydratase / 3-hydroxybutyryl-CoA epimerase / enoyl-CoA isomerase: fadB (LK03_19995).
* 3-Oxopimeloyl-CoA => Glutaryl-CoA. 3-Oxopimeloyl-CoA + CoA <=> Glutaryl-CoA + Acetyl-CoA (R05586, EC 2.3.1.16). Catalysed by acetyl-CoA acyltransferase: fadA.
* Glutaryl-CoA => Crotonoyl-CoA. Glutaryl-CoA + Electron-transferring flavoprotein <=> Crotonoyl-CoA + Reduced electron-transferring flavoprotein + CO2 (R02488, EC 1.3.8.6). Catalysed by glutaryl-CoA dehydrogenase: LK03_06735.
* Crotonoyl-CoA => (S)-3-Hydroxybutanoyl-CoA. (S)-3-Hydroxybutanoyl-CoA <=> Crotonoyl-CoA + H2O (R03026, EC 4.2.1.17). Catalysed by enoyl-CoA hydratase: LK03_14345; 3-hydroxyacyl-CoA dehydrogenase / enoyl-CoA hydratase / 3-hydroxybutyryl-CoA epimerase / enoyl-CoA isomerase: fadB.
* Acetoacetyl-CoA => Acetyl-CoA. 2 Acetyl-CoA <=> CoA + Acetoacetyl-CoA (R00238, EC 2.3.1.16, 2.3.1.9). Catalysed by acetyl-CoA C-acetyltransferase: LK03_14335, LK03_09680, LK03_08665; acetyl-CoA acyltransferase: fadA.

[Compounds on the reference map, across all species]
Pyruvate; Acetyl-CoA; Oxaloacetate; Acetaldehyde; Catechol; Succinyl-CoA; Phenol; 4-Hydroxybenzoate; Benzoate; 2,3-Dihydroxybenzoate; 3,4-Dihydroxybenzoate; Acetoacetyl-CoA; Benzoyl-CoA; Glutaryl-CoA; Hydroquinone; 3-Hydroxybenzoate; 2-Hydroxy-2,4-pentadienoate; 2,5-Dihydroxybenzoate; 2-Hydroxymuconate semialdehyde; 3-Oxoadipate; Crotonoyl-CoA; Pimeloyl-CoA; (S)-3-Hydroxybutanoyl-CoA; 3-Carboxy-cis,cis-muconate; 2-Carboxy-2,5-dihydro-5-oxofuran-2-acetate; Benzene; Resorcinol; 2-Maleylacetate; 3-Oxoadipyl-CoA; Glutaconyl-1-CoA; cis,cis-Muconate; 2-Hydroxymuconate; 4-Methoxybenzoate; Benzene-1,2,4-triol; 4-Hydroxybenzoyl-CoA; gamma-Oxalocrotonate; 2-Oxo-2,3-dihydrofuran-5-acetate; 4-Hydroxy-2-oxopentanoate; 2-Pyrone-4,6-dicarboxylate; 3-Hydroxy-cis,cis-muconate; 4-Oxocyclohexanecarboxylate; cis-1,2-Dihydrobenzene-1,2-diol; 4-Carboxy-4-hydroxy-2-oxoadipate; (1E,3E)-4-Hydroxybuta-1,3-diene-1,2,4-tricarboxylate; trans-4-Hydroxycyclohexanecarboxylate; (1E)-4-Oxobut-1-ene-1,2,4-tricarboxylate; 3-Carboxy-2-hydroxymuconate semialdehyde; 4-Carboxy-2-hydroxymuconate semialdehyde; 3-Carboxy-2,5-dihydro-5-oxofuran-2-acetate; 2-Hydroxy-2-hydropyrone-4,6-dicarboxylate; Parapyruvate; 4-Methylene-2-oxoglutarate; (1R,6S)-1,6-Dihydroxycyclohexa-2,4-diene-1-carboxylate; Cyclohexa-1,5-diene-1-carbonyl-CoA; 2-Aminobenzenesulfonate; 3-Sulfocatechol; 3-Hydroxypimeloyl-CoA; 3-Oxopimeloyl-CoA; 6-Carboxyhex-2-enoyl-CoA; 6-Hydroxycyclohex-1-ene-1-carbonyl-CoA; Cyclohexa-2,5-diene-1-carbonyl-CoA; Cyclohexa-1,4-diene-1-carbonyl-CoA; Cyclohex-1-ene-1-carbonyl-CoA; 2-Hydroxycyclohexane-1-carbonyl-CoA; 2-Oxocyclohexane-1-carbonyl-CoA; 6-Oxocyclohex-1-ene-1-carbonyl-CoA; Cyclohexane-1-carboxylate; Cyclohexane-1-carbonyl-CoA; 5-Carboxy-2-pentenoyl-CoA; (S)-5-Oxo-2,5-dihydrofuran-2-acetate; 3,4-Didehydroadipyl-CoA; 3,4-Didehydroadipyl-CoA semialdehyde; 2,3-Epoxy-2,3-dihydrobenzoyl-CoA; 2,6-Dihydroxybenzoate; cis-4-Hydroxycyclohexane-1-carboxylate; 4-Oxocyclohex-2-ene-1-carboxylate; 4-Oxocyclohex-2,5-dienecarboxylate

[Modules complete in this genome]
* Catechol ortho-cleavage, catechol => 3-oxoadipate (M00568)

[Related pathways]
* Glycolysis / Gluconeogenesis; Citrate cycle (TCA cycle); Tyrosine metabolism; Phenylalanine metabolism; Chlorocyclohexane and chlorobenzene degradation; Aminobenzoate degradation; Folate biosynthesis
